gibberellin biosynthesis I (non C-3, non C-13 hydroxylation)

Organism: Solanum melongena
Source: EggplantCyc enzyme list, placed on PMN pathways by enzyme name (computationally predicted pathway/genome database)

Identifier: PWY-5070
Synonyms: gibberellin biosynthesis I (late C-3 hydroxylation); gibberellin biosynthesis I (late C-13 hydroxylation)
Pathway class: Gibberellin biosynthesis
Linked pathways: gibberellin A12 -> GA12 biosynthesis
Evidence in the reference record: experimental
References: PMID 5638147, 11986764, 15075394

Summary (from the reference record of this pathway):
General Information: At the time of this review, 136 fully characterized gibberellins (starting with GA1 [PMID 5638147]) have been identified in more than a hundred vascular plant species, seven bacteria and seven fungi [PMID 11986764]. Of these gibberellins only a few have biological activity. Many of the GAs identified early in the history of the discovery of these hormones are the ones which possess the highest biological activity. These include GA1, GA3, GA4, GA5, GA6 and GA7. GA1 is the most active GA for stem elongation in Zea mays and Pisum sativum, while GA4 is the most active GA in Cucurbitaceae and in Arabidopsis thaliana. GA3 (gibberellic acid), on the other hand, has been identified in more than 40 plants and is the major GA in the fungus Gibberella fujikuroi. GA3 is used commercially to promote seed germination, stem elongation and fruit growth. In Lolium, GA5 and GA6 have been shown to enhance flowering, whilst GA1 and GA4 enhanced stem elongation [PMID 12475622]. Gibberellins are diterpenes which, in higher plants, are synthesized in the plastids from glyceraldehyde-3-phosphate and pyruvate via the isopentenyl diphosphate (IPP). They all have either 19 or 20 carbon units grouped into either four or five ring systems (see C20 skeleton and C19 skeleton, respectively). The fifth ring is a lactone ring. GAs containing a tetracyclic ent-gibberellane structure (C20 skeleton) are called C20-GAs, whereas GAs containing a pentacyclic 20-nor-ent-gibberellane structure (C19 skeleton) are called C19-GAs. C20-GAs do not usually have biological activity but can be metabolized to active C19-GAs (note that not all C19-GAs are bioactive). Gibberellins are believed to be synthesized in young tissues of the shoot and also the developing seed. It is uncertain whether young root tissues also produce gibberellins. There is also some evidence that leaves may be the source of some biosynthesis. Active gibberellins show many physiological effects, each depending on the type of gibberellin present as well as the species of plant. Some of the physiological processes stimulated by gibberellins are: i) stimulation of stem elongation by stimulating cell division and elongation, ii) stimulation of bolting/flowering in response to long days, iii) interruption of seed dormancy in plants requiring stratification or light to induce germination, iv) stimulation of enzyme production (α-amylases) in germinating cereal grains for mobilization of seed reserves, v) induction of maleness in dioecious flowers (sex expression), vi) parthenocarpic (seedless) fruit development, and vii) delay of senescence in leaves and citrus fruits. Certain commercial chemicals which are used to stunt growth do so in part because they block the synthesis of gibberellins. Some of these chemicals are phosphon D, amo-1618, cycocel, ancymidol and paclobutrazol (more inhibitors of GA biosynthesis can be found in ). During active growth, the plant will maintain giberellin homeostasis by metabolizing most gibberellins by rapid hydroxylation to inactive conjugates. Active gibberellin A3 is degraded much slower which helps to explain the symptoms observed in the disease bakanae caused by the rice pathogen Gibberella fujikuroi. This pathogen produces large amounts of GA3 which it secretes. Inactive conjugates might be stored or translocated via the phloem and xylem before their release (activation) at the proper time and in the proper tissue. This Pathways: GA12, the first true gibberellin is synthesized in plastids (see GA12 biosynthesis). It is then further oxidized in the cytosol to a wide range of gibberellins. Depending on the sequence of hydroxylation at the 3β- and 13-positions, parallel pathways branch from GA12 to the C19-GAs, the number and prevalence of these branch pathways varying from species to species. The presence of the non 3, 13-hydroxylation branch pathway (also known as late 3, 13-hydroxylation), a pathway originating from GA12 and leading to the hydroxylated C19 GA4 has been demonstrated in many species including rice, wheat and Arabidopsis thaliana [PMID 15075394, 16160850, 2236013]. Enzymes: The reactions of this pathway are catalyzed by 2-oxoglutarate-dependent dioxygenases. The first enzyme, gibberellin 20-oxidase, catalyzes the removal of C-20, thereby forming the C19-skeleton in GA4. This enzyme performs the sequential oxidation of C-20 to the alcohol and aldehyde, followed by the removal of the C atom through formation of the 4, 10-lactone ring. The alcohol intermediate (GA15) must be in its open lactone form (free alcohol) to be catalyzed by the enzyme. It is however extracted from plants in its closed δ-lactone form (gibberellin A15 (closed lactone form)) which is no longer oxidized by GA20-oxidases. Although it is not certain whether this form occurs naturally in planta or is an artifact of the extraction procedure, it is interesting to note that spinach cell-free extracts contain an enzyme able to catalyze the conversion of the δ-lactone form to its free alcohol form. Additional oxidation reactions leading to the formation of growth-active GAs such as GA4 are performed by gibberellin 3-oxidases which, depending on the species, are varyingly regiospecific.

Steps:
1. gibberellin A12 + 2-oxoglutarate + dioxygen => gibberellin A15 (open lactone form) + succinate + CO2 (EC 1.14.11; RXN1F-162)
   enzyme: (gibberellin-12), 2-oxoglutarate:oxygen oxidoreductase, encoded by SME2.5_02246.1_G00002.1, SME2.5_00141.1_G00008.1, SME2.5_00341.1_G00005.1, SME2.5_04299.1_G00006.1, SME2.5_05713.1_G00005.1, SME2.5_00735.1_G00013.1
2. gibberellin A15 (open lactone form) + dioxygen + 2-oxoglutarate => gibberellin A24 + H2O + CO2 + succinate (EC 1.14.11; RXN1F-163)
   enzyme: (gibberellin-15), 2-oxoglutarate:oxygen oxidoreductase, encoded by SME2.5_02246.1_G00002.1, SME2.5_00141.1_G00008.1, SME2.5_00341.1_G00005.1, SME2.5_04299.1_G00006.1, SME2.5_05713.1_G00005.1, SME2.5_00735.1_G00013.1
3. gibberellin A24 + dioxygen + 2-oxoglutarate => H+ + gibberellin A9 + 2 CO2 + succinate (EC 1.14.11; RXN1F-164)
   enzyme: (gibberellin-24), 2-oxoglutarate:oxygen oxidoreductase, encoded by SME2.5_00064.1_G00005.1, SME2.5_02246.1_G00002.1, SME2.5_00141.1_G00008.1, SME2.5_00148.1_G00001.1, SME2.5_03628.1_G00004.1, SME2.5_00315.1_G00014.1, SME2.5_00341.1_G00005.1, SME2.5_04299.1_G00006.1, SME2.5_05713.1_G00005.1, SME2.5_00735.1_G00013.1
4. gibberellin A9 + 2-oxoglutarate + dioxygen => gibberellin A4 + succinate + CO2 (EC 1.14.11; RXN1F-165)
   no enzyme is linked to this step in the database
5. gibberellin A24 + 2-oxoglutarate + dioxygen => H+ + gibberellin A25 + CO2 + succinate (EC 1.14.11; RXN1F-99)
   no enzyme is linked to this step in the database
   follows step 2
6. gibberellin A25 + 2-oxoglutarate + dioxygen => gibberellin A13 + succinate + CO2 (EC 1.14.11; RXN-6541)
   no enzyme is linked to this step in the database
7. gibberellin A24 + 2-oxoglutarate + dioxygen => gibberellin A36 + succinate + CO2 (EC 1.14.11; RXN-6523)
   no enzyme is linked to this step in the database
   follows step 2

Genes (10): SME2.5_02246.1_G00002.1, SME2.5_00141.1_G00008.1, SME2.5_00341.1_G00005.1, SME2.5_04299.1_G00006.1, SME2.5_05713.1_G00005.1, SME2.5_00735.1_G00013.1, SME2.5_00064.1_G00005.1, SME2.5_00148.1_G00001.1, SME2.5_03628.1_G00004.1, SME2.5_00315.1_G00014.1
